# Inositol phosphate metabolism - Mogibacterium neglectum
KEGG pathway mnl00562
Organism: Mogibacterium neglectum (Prokaryotes > Bacteria > Clostridia > Mogibacterium)
Projected from a reference pathway through KEGG orthologs, so not all of it need apply to this organism.
Only part of this genome's gene assignments is listed here.
Class: Metabolism > Carbohydrate metabolism

Reactions
Glycerone phosphate => D-Glyceraldehyde 3-phosphate. D-Glyceraldehyde 3-phosphate <=> Glycerone phosphate (R01015, EC 5.3.1.1). Catalysed by triosephosphate isomerase (TIM): tpiA (QU661_04670).
